Cell wall organisation > hemicellulose > xylan > biosynthesis
Pisum sativum, MapMan bin assignment (PLAZA 5.0)

Identifier: 21.2.2.1
Parent bin: Cell wall organisation > hemicellulose > xylan
Child terms with annotated genes: Cell wall organisation > hemicellulose > xylan > biosynthesis > galacturonosyltransferase (6); Cell wall organisation > hemicellulose > xylan > biosynthesis > glucuronosyltransferase activities (8); Cell wall organisation > hemicellulose > xylan > biosynthesis > xylosyltransferase activities (7)

Cell wall organisation > hemicellulose > xylan > biosynthesis > galacturonosyltransferase (6):
Psat0s173g0080, Psat6g032520, Psat0s3702g0040, Psat6g169960, Psat5g073440, Psat4g090920

Cell wall organisation > hemicellulose > xylan > biosynthesis > glucuronosyltransferase activities (8):
- Psat6g039920
- Psat7g147600
- Psat3g010880
- Psat3g010760
- Psat5g252280
- Psat6g013280
- Psat3g010800
- Psat5g056920

Cell wall organisation > hemicellulose > xylan > biosynthesis > xylosyltransferase activities (7):
Psat7g039720 Psat3g044360 Psat0s1867g0120 Psat5g022680 Psat5g018000 Psat2g028760 Psat7g039680
